A KEGG organism pathway
Organism: Lactiplantibacillus paraplantarum (Prokaryotes > Bacteria > Bacilli > Lactiplantibacillus)
Projected from a reference pathway through KEGG orthologs, so not all of it need apply to this organism.

[Reaction sequence 1 (genes listed for only part of it)]
(1) Malonyl-[acyl-carrier protein] => Malonyl-[acp] methyl ester. Reaction R09543. No gene is listed for this step.
(2) Malonyl-[acp] methyl ester => 3-Ketoglutaryl-[acp] methyl ester. Malonyl-[acp] methyl ester + Malonyl-[acyl-carrier protein] <=> 3-Ketoglutaryl-[acp] methyl ester + CO2 + Acyl-carrier protein (R10115, EC 2.3.1.179). Catalysed by 3-oxoacyl-[acyl-carrier-protein] synthase II: ASU28_06950.
(3) 3-Ketoglutaryl-[acp] methyl ester => 3-Hydroxyglutaryl-[acp] methyl ester. 3-Ketoglutaryl-[acp] methyl ester + NADPH + H+ <=> 3-Hydroxyglutaryl-[acp] methyl ester + NADP+ (R10116, EC 1.1.1.100). Catalysed by 3-oxoacyl-[acyl-carrier protein] reductase: ASU28_06945, ASU28_11645.
(4) 3-Hydroxyglutaryl-[acp] methyl ester => Enoylglutaryl-[acp] methyl ester. 3-Hydroxyglutaryl-[acp] methyl ester <=> Enoylglutaryl-[acp] methyl ester + H2O (R10117, EC 4.2.1.59). Catalysed by 3-hydroxyacyl-[acyl-carrier-protein] dehydratase: ASU28_06925, ASU28_06960.
(5) Enoylglutaryl-[acp] methyl ester => Glutaryl-[acp] methyl ester. Enoylglutaryl-[acp] methyl ester + NADPH + H+ <=> Glutaryl-[acp] methyl ester + NADP+ (R10118, EC 1.3.1.10). Catalysed by enoyl-[acyl-carrier protein] reductase I: ASU28_06980.
(6) Glutaryl-[acp] methyl ester => 3-Ketopimeloyl-[acp] methyl ester. Glutaryl-[acp] methyl ester + Malonyl-[acyl-carrier protein] <=> 3-Ketopimeloyl-[acp] methyl ester + CO2 + Acyl-carrier protein (R10119, EC 2.3.1.179). Catalysed by 3-oxoacyl-[acyl-carrier-protein] synthase II: ASU28_06950.
(7) 3-Ketopimeloyl-[acp] methyl ester => 3-Hydroxypimeloyl-[acp] methyl ester. 3-Ketopimeloyl-[acp] methyl ester + NADPH + H+ <=> 3-Hydroxypimeloyl-[acp] methyl ester + NADP+ (R10120, EC 1.1.1.100). Catalysed by 3-oxoacyl-[acyl-carrier protein] reductase: ASU28_06945, ASU28_11645.
(8) 3-Hydroxypimeloyl-[acp] methyl ester => Enoylpimeloyl-[acp] methyl ester. 3-Hydroxypimeloyl-[acp] methyl ester <=> Enoylpimeloyl-[acp] methyl ester + H2O (R10121, EC 4.2.1.59). Catalysed by 3-hydroxyacyl-[acyl-carrier-protein] dehydratase: ASU28_06925, ASU28_06960.
(9) Enoylpimeloyl-[acp] methyl ester => Pimeloyl-[acyl-carrier protein] methyl ester. Enoylpimeloyl-[acp] methyl ester + NADPH + H+ <=> Pimeloyl-[acyl-carrier protein] methyl ester + NADP+ (R10122, EC 1.3.1.10). Catalysed by enoyl-[acyl-carrier protein] reductase I: ASU28_06980.
(10) Pimeloyl-[acyl-carrier protein] methyl ester => Pimeloyl-[acyl-carrier protein]. Reaction R09725. No gene is listed for this step.

[Further reactions]
  Biotin => Biotinyl-5'-AMP. ATP + Biotin <=> Diphosphate + Biotinyl-5'-AMP (R01074, EC 6.3.4.15). Catalysed by BirA family transcriptional regulator, biotin operon repressor / biotin---[acetyl-CoA-carboxylase] ligase: ASU28_03825, ASU28_07890.
  Biotinyl-5'-AMP => Holo-[carboxylase]. Biotinyl-5'-AMP + Apo-[carboxylase] <=> AMP + Holo-[carboxylase] (R05145, EC 6.3.4.15). Catalysed by BirA family transcriptional regulator, biotin operon repressor / biotin---[acetyl-CoA-carboxylase] ligase: ASU28_03825, ASU28_07890.

Name of this pathway: Biotin metabolism - Lactiplantibacillus paraplantarum
KEGG pathway lpx00780
Class: Metabolism > Metabolism of cofactors and vitamins
